Organism: Davidia involucrata
Source: MapMan bin assignment (PLAZA 5.0)

Nucleoporin (2):
Dinv08692, Dinv30959

Nucleoporin (1):
Dinv44098

Nucleoporin (2):
Dinv39906, Dinv26753

Nucleoporin (1):
Dinv14825

Nucleoporin (2):
Dinv37993, Dinv30451

MapMan bin: Protein translocation > nucleus > nucleocytoplasmic transport > nuclear pore complex (NPC) > central subcomplex
Identifier: 23.5.1.1.6
Parent bin: Protein translocation > nucleus > nucleocytoplasmic transport > nuclear pore complex (NPC)
Child terms with annotated genes: Protein translocation > nucleus > nucleocytoplasmic transport > nuclear pore complex (NPC) > central subcomplex > nucleoporin (NUP98) (2); Protein translocation > nucleus > nucleocytoplasmic transport > nuclear pore complex (NPC) > central subcomplex > nucleoporin (NUP62) (1); Protein translocation > nucleus > nucleocytoplasmic transport > nuclear pore complex (NPC) > central subcomplex > nucleoporin (NUP58) (2); Protein translocation > nucleus > nucleocytoplasmic transport > nuclear pore complex (NPC) > central subcomplex > nucleoporin (NUP54) (1); Protein translocation > nucleus > nucleocytoplasmic transport > nuclear pore complex (NPC) > central subcomplex > nucleoporin (NUP35) (2)
